Organism: Brassica oleracea
Source: PlantRegMap (part 3 of 7)

Genes with the motif in their promoter, continued:
LOC106335321, LOC106329281, LOC106313159, LOC106295895, LOC106317616, LOC106335978, LOC106312591, LOC106339997, LOC106300775, LOC106306292, LOC106333860, LOC106340956, LOC106313158, LOC106340498, LOC106325975, LOC106318905, LOC106334911, LOC106319702, LOC106339729, LOC106306505, LOC106316345, LOC106333380, LOC106319137, LOC106339776, LOC106343763,
LOC106340057, LOC106301125, LOC106324552, LOC106334844, LOC106293060, LOC106327960, LOC106332359, LOC106329482, LOC106295015, LOC106342269, LOC106293480, LOC106341436, LOC106328929, LOC106303882, LOC106325491, LOC106321049, LOC106295444, LOC106295352, LOC106329280, LOC106327257, LOC106313718, LOC106299608, LOC106328296, LOC106293879, LOC106344153,
LOC106303420, LOC106343888, LOC106302953, LOC106299172, LOC106312693, LOC106317763, LOC106307781, LOC106330539, LOC106309484, LOC106316242, LOC106305431, LOC106339367, LOC106317922, LOC106299077, LOC106319272, LOC106296300, LOC106317665, LOC106310138, LOC106323764, LOC106307831, LOC106329829, LOC106311743, LOC106309537, LOC106335270, LOC106314247,
LOC106316745, LOC106298663, LOC106323446, LOC106334961, LOC106321185, LOC106316592, LOC106341508, TRNAT-UGU, LOC106337989, LOC106322569, LOC106325111, LOC106339637, LOC106319428, LOC106337416, LOC106326938, LOC106343118, LOC106303494, LOC106293426, LOC106344077, LOC106308296, LOC106318838, LOC106342453, LOC106318142, LOC106335247, LOC106315658,
LOC106319401, LOC106315633, LOC106325023, LOC106317057, LOC106312030, LOC106303886, LOC106343257, LOC106295504, LOC106331743, LOC106332121, LOC106340096, LOC106301271, LOC106341462, LOC106315188, LOC106328912, LOC106307232, LOC106337613, LOC106313143, LOC106327893, LOC106313932, LOC106335201, LOC106314864, LOC106313571, LOC106338503, LOC106330253,
LOC106323923, LOC106306105, LOC106328564, LOC106293561, LOC106317421, LOC106326477, LOC106312444, LOC106295460, LOC106326584, LOC106294497, LOC106322723, LOC106304100, LOC106298522, LOC106310917, LOC106324536, LOC106311211, LOC106315318, LOC106330638, LOC106332575, LOC106313722, LOC106304702, LOC106303302, LOC106337973, LOC106319504, LOC106340876,
LOC106319469, LOC106331206, LOC106312333, LOC106314108, LOC106322660, LOC106311794, LOC106334805, LOC106334552, LOC106299794, LOC106328921, LOC106339273, LOC106311793, LOC106318814, LOC106316261, LOC106338169, LOC106341599, LOC106321629, LOC106344397, LOC106331223, LOC106309749, LOC106339770, LOC106305947, LOC106340581, LOC106332055, LOC106335354,
LOC106333020, LOC106340607, LOC106334904, LOC106323395, TRNAT-AGU, LOC106304848, LOC106335166, LOC106302433, LOC106344701, LOC106337109, LOC106295389, LOC106333336, LOC106313110, LOC106334687, LOC106322859, LOC106318236, LOC106319669, LOC106338664, LOC106296530, LOC106312859, LOC106315936, LOC106325376, LOC106311956, LOC106294986, LOC106326770,
LOC106304520, LOC106299925, LOC106306217, LOC106308128, LOC106300151, LOC106295058, LOC106312130, LOC106316170, LOC106334808, LOC106320480, LOC106296221, LOC106329263, LOC106317264, LOC106303079, LOC106304951, LOC106333163, LOC106304841, LOC106336826, LOC106318984, LOC106317445, LOC106335167, LOC106329988, LOC106299386, LOC106344473, LOC106301116,
LOC106316760, LOC106330324, LOC106310721, LOC106306477, LOC106329943, LOC106334188, LOC106339971, LOC106332428, LOC106322637, LOC106343952, LOC106293918, LOC106306769, LOC106329243, LOC106301377, LOC106317840, LOC106342510, LOC106296035, LOC106303474, LOC106303184, LOC106337801, LOC106313329, LOC106301346, LOC106293246, LOC106308864, LOC106302668,
LOC106336347, LOC106325944, LOC106294361, LOC106296927, LOC106294882, LOC106325477, LOC106343851, LOC106321877, LOC106301331, LOC106301622, LOC106326186, LOC106313343, LOC106304764, LOC106329369, LOC106318489, LOC106302060, LOC106304391, LOC106328813, LOC106326416, LOC106315534, LOC106337570, LOC106294861, LOC106343850, LOC106331400, LOC106337210,
LOC106334845, LOC106301241, LOC106343577, LOC106306668, LOC106329622, LOC106310114, LOC106332726, LOC106339525, LOC106316232, LOC106318395, LOC106299251, LOC106307809, LOC106329235, LOC106334167, LOC106319478, LOC106323408, LOC106336824, LOC106317964, LOC106332672, LOC106303848, LOC106296269, LOC106335198, LOC106312780, LOC106329866, LOC106336657,
LOC106307736, LOC106313041, LOC106314400, LOC106318447, LOC106300631, LOC106328349, LOC106308004, LOC106343806, LOC106307942, LOC106311835, LOC106332062, LOC106328444, LOC106327487, LOC106307333, LOC106306028, LOC106309890, LOC106328809, LOC106341185, LOC106306999, LOC106315637, LOC106341671, LOC106344065, LOC106302864, LOC106342470, LOC106310417,
LOC106340180, LOC106308513, LOC106299020, LOC106302603, LOC106316407, LOC106323302, LOC106313779, LOC106299242, LOC106316375, LOC106308610, LOC106343336, LOC106318933, LOC106323983, LOC106310871, LOC106309413, LOC106330719, LOC106295082, LOC106304004, LOC106307154, LOC106303621, LOC106293098, LOC106306080, LOC106321062, LOC106298888, LOC106340819,
LOC106316162, LOC106329361, LOC106326129, LOC106319463, LOC106327571, LOC106303725, LOC106316574, LOC106335324, LOC106321617, LOC106341574, LOC106301802, LOC106306068, LOC106327612, LOC106334080, LOC106304270, LOC106338965, LOC106328550, LOC106327063, LOC106296634, LOC106328876, LOC106318552, LOC106332401, LOC106333561, LOC106337547, LOC106318304,
LOC106313438, LOC106312736, LOC106327638, LOC106313337, LOC106314262, LOC106332569, LOC106307901, LOC106311216, LOC106309637, LOC106339919, LOC106341334, LOC106325719, LOC106304733, LOC106306702, LOC106299605, LOC106341146, LOC106332750, LOC106329753, LOC106305949, LOC106339987, LOC106298903, LOC106336727, LOC106339424, LOC106313255, LOC106333350,
LOC106300708, LOC106335171, LOC106343131, LOC106300919, LOC106308845, LOC106334071, LOC106332000, LOC106328162, LOC106325413, LOC106334136, LOC106342528, LOC106306056, LOC106317976, LOC106332619, LOC106306576, LOC106301654, LOC106342015, LOC106339923, LOC106312774, LOC106300357, LOC106310758, LOC106329428, LOC106341866, LOC106296675, LOC106300773,
LOC106345029, LOC106307381, LOC106339329, LOC106335251, LOC106301168, LOC106296380, LOC106300911, LOC106319583, LOC106302358, LOC106318344, LOC106308509, LOC106301903, LOC106323646, LOC106323541, LOC106293740, LOC106294623, LOC106296701, LOC106342277, LOC106307204, LOC106333389, LOC106299049, LOC106299205, LOC106296378, LOC106342357, LOC106341069,
LOC106337542, LOC106342744, LOC106342114, LOC106292946, LOC106301917, LOC106325171, LOC106336391, LOC106307171, LOC106310964, LOC106316694, LOC106301665, LOC106329698, LOC106324999, LOC106335659, LOC106311089, LOC106327157, LOC106335407, LOC106307311, LOC106337241, LOC106332084, LOC106334659, LOC106320420, LOC106323563, LOC106304672, LOC106337711,
LOC106324146, LOC106321323, LOC106344034, LOC106321257, LOC106318473, LOC106300485, LOC106340845, LOC106328101, LOC106320087, LOC106302325, LOC106335352, LOC106324646, LOC106299486, LOC106342446, LOC106331997, LOC106309724, LOC106315802, LOC106295081, LOC106308294, LOC106306145, LOC106293891, LOC106317938, LOC106317205, LOC106332451, LOC106342438,
LOC106306615, LOC106297522, LOC106341406, LOC106343601, LOC106297520, LOC106319047, LOC106335637, LOC106307668, LOC106307863, LOC106312026, LOC106320198, LOC106337733, LOC106311803, LOC106298223, LOC106340546, LOC106344706, LOC106324294, LOC106296747, LOC106326965, LOC106310392, LOC106300652, LOC106328280, LOC106300727, LOC106344477, LOC106333232,
LOC106329202, LOC106315656, LOC106297980, LOC106306373, LOC106343422, LOC106293584, LOC106304665, LOC106333484, LOC106332109, LOC106338901, LOC106335805, LOC106316347, LOC106309979, LOC106295294, LOC106300762, LOC106336489, LOC106321775, LOC106332079, LOC106296876, LOC106303958, LOC106328787, LOC106316995, LOC106307678, LOC106332465, LOC106300567,
LOC106295915, LOC106299194, LOC106302213, LOC106320913, LOC106341274, LOC106343956, LOC106300541, LOC106315630, LOC106300850, LOC106299460, LOC106315455, LOC106298885, LOC106334311, LOC106332927, LOC106303392, LOC106303829, LOC106319771, LOC106326724, LOC106338753, LOC106332786, LOC106327697, LOC106322528, LOC106323571, LOC106335921, LOC106297881,
LOC106343764, LOC106317300, LOC106293344, LOC106321195, LOC106335103, LOC106294945, LOC106339406, LOC106327006, LOC106320659, LOC106311748, LOC106325163, LOC106333188, LOC106332512, LOC106328907, LOC106318522, LOC106306226, TRNAG-CCC, LOC106304900, LOC106320557, LOC106328513, LOC106294894, LOC106300969, LOC106303664, LOC106306287, LOC106332589,
LOC106325219, LOC106340058, LOC106325656, LOC106304689, LOC106341722, LOC106335505, LOC106339922, LOC106323003, LOC106314952, LOC106324302, LOC106326429, LOC106300306, LOC106296978, LOC106311068, LOC106328271, LOC106300583, LOC106339497, LOC106312901, LOC106304935, LOC106336227, LOC106296125, LOC106327075, LOC106339864, LOC106296903, LOC106333233,
LOC106337443, LOC106332413, LOC106319865, LOC106343969, LOC106294673, LOC106310313, LOC106310671, LOC106312422, LOC106299866, LOC106319243, LOC106292797, LOC106321499, LOC106318804, LOC106315831, LOC106301174, LOC106331241, LOC106316906, LOC106316731, LOC106325606, LOC106343814, LOC106320038, LOC106340436, LOC106333729, LOC106308149, LOC106332111,
LOC106317406, LOC106322839, LOC106295148, LOC106299818, LOC106332133, LOC106297903, LOC106306017, LOC106342549, LOC106335779, LOC106306533, LOC106304628, LOC106336596, LOC106311152, LOC106316813, LOC106322564, LOC106315626, LOC106327070, LOC106322991, LOC106299549, LOC106303730, LOC106295264, LOC106318749, LOC106323710, LOC106318977, LOC106343732,
LOC106334327, LOC106331498, LOC106325533, LOC106312882, LOC106335690, LOC106307956, LOC106312292, LOC106301574, LOC106344446, LOC106340816, LOC106307619, LOC106307459, LOC106306251, LOC106313317, LOC106324891, LOC106310326, LOC106298101, LOC106331360, LOC106299372, LOC106331950, LOC106333341, LOC106324719, LOC106303814, LOC106294583, LOC106334658,
LOC106305592, LOC106292421, LOC106298443, LOC106295794, LOC106338305, LOC106336612, LOC106314884, LOC106328399, LOC106306910, LOC106315333, LOC106317190, LOC106341056, LOC106316124, LOC106337111, LOC106342176, LOC106299055, LOC106294717, LOC106342311, LOC106323176, LOC106316331, LOC106343342, LOC106338202, LOC106337406, LOC106322691, LOC106344859,
LOC106313808, LOC106320937, LOC106311116, LOC106296861, LOC106344310, LOC106292386, LOC106327368, LOC106330008, LOC106300786, LOC106342608, LOC106306969, LOC106293883, LOC106309734, LOC106317131, LOC106306876, LOC106331601, LOC106293263, LOC106317873, LOC106323633, LOC106326020, LOC106335790, LOC106295667, LOC106292259, LOC106326567, LOC106292656,
LOC106339246, LOC106307795, LOC106302376, LOC106339326, LOC106336436, LOC106312012, LOC106316652, LOC106344120, LOC106318436, LOC106335707, LOC106308207, LOC106301520, LOC106327434, LOC106316367, LOC106295964, LOC106321623, LOC106343812, LOC106328305, LOC106334975, LOC106313401, LOC106298313, LOC106321533, LOC106311156, LOC106324403, LOC106292906,
LOC106319422, LOC106342120, LOC106335424, LOC106322461, LOC106343452, LOC106326557, LOC106309905, LOC106343928, LOC106321652, LOC106344390, LOC106340500, LOC106343761, LOC106310381, LOC106306096, LOC106295321, LOC106338850, LOC106334095, LOC106307528, LOC106310096, LOC106310875, LOC106329012, LOC106343112, LOC106292518, LOC106335217, LOC106309911,
LOC106309920, LOC106305840, LOC106343133, LOC106337025, LOC106338763, LOC106326371, LOC106339848, LOC106339593, LOC106301178, LOC106331500, LOC106295883, LOC106342383, LOC106345139, LOC106310699, LOC106297398, LOC106318285, LOC106306109, LOC106292339, LOC106325315, LOC106318553, LOC106307043, LOC106302176, LOC106307651, LOC106310042, LOC106335780,
LOC106331261, LOC106315720, LOC106339574, LOC106322816, LOC106319133, LOC106309134, LOC106323123, LOC106294995, LOC106333187, LOC106314386, LOC106303533, LOC106324828, LOC106301572, LOC106336861, LOC106326767, LOC106331447, LOC106335521, LOC106299780, LOC106336665, LOC106343471, LOC106304408, LOC106312202, LOC106325186, LOC106304366, LOC106295783,
LOC106336096, LOC106332201, LOC106335441, LOC106334449, LOC106306298, LOC106336832, LOC106328459, LOC106292960, LOC106332519, LOC106337739, LOC106319052, LOC106294442, LOC106322001, LOC106328127, LOC106300200, LOC106296194, LOC106295436, LOC106295909, LOC106329071, LOC106301341, LOC106335694, LOC106328836, LOC106322932, LOC106295234, LOC106341392,
LOC106336325, LOC106309752, LOC106320686, LOC106344388, LOC106296592, LOC106342885, LOC106302799, LOC106337205, LOC106338569, LOC106331837, LOC106319621, LOC106297367, LOC106303038, LOC106293059, LOC106294624, LOC106313785, LOC106318166, LOC106337526, LOC106313282, LOC106337350, LOC106326081, LOC106336270, LOC106297791, LOC106343208, LOC106322812,
LOC106338990, LOC106339207, LOC106316756, LOC106328313, LOC106328613, LOC106309006, LOC106342251, LOC106334228, LOC106313378, LOC106334172, LOC106318755, LOC106311735, LOC106341520, LOC106335626, LOC106293422, LOC106337011, LOC106305861, LOC106313207, LOC106336606, LOC106341313, LOC106316144, LOC106323265, LOC106331913, LOC106311620, LOC106300651,
LOC106342393, LOC106338009, LOC106320049, LOC106312016, LOC106328959, LOC106297137, LOC106307506, LOC106341169, LOC106322747, LOC106333542, LOC106293533, LOC106304308, LOC106336736, LOC106307076, LOC106305986, LOC106304943, LOC106311598, LOC106293945, LOC106295239, LOC106339962, LOC106325551, LOC106325543, LOC106315778, LOC106292175, LOC106327127,
LOC106315738, LOC106326948, LOC106308566, LOC106307267, LOC106321608, LOC106298572, LOC106329729, LOC106320763, LOC106327526, LOC106328329, LOC106330045, LOC106332205, LOC106295640, LOC106306680, LOC106306185, LOC106294874, LOC106327945, LOC106320640, LOC106313745, LOC106341552, LOC106300602, LOC106322119, LOC106309596, LOC106311155, LOC106343733,
LOC106326740, LOC106295198, LOC106329626, LOC106342722, LOC106336924, LOC106320719, LOC106301486, LOC106325351, LOC106294677, LOC106312961, LOC106295530, LOC106344610, LOC106330124, LOC106326976, LOC106292595, LOC106296176, LOC106311692, LOC106332380, LOC106327793, LOC106300010, LOC106340355, LOC106341344, LOC106298703, LOC106327501, LOC106305387,
LOC106311070, LOC106342750, LOC106325232, LOC106296618, LOC106342150, LOC106316282, LOC106345110, LOC106302587, LOC106301868, LOC106303930, LOC106319763, LOC106326071, LOC106338128, LOC106300511, LOC106340612, LOC106330541, LOC106293477, LOC106306489, LOC106319911, LOC106333358, LOC106299924, LOC106301756, LOC106313477, LOC106296784, LOC106304579,
LOC106344562, LOC106312959, LOC106322811, LOC106313828, LOC106316806, LOC106299031, LOC106334690, LOC106305117, LOC106326898, LOC106332377, LOC106313977, LOC106343498, LOC106312724, LOC106334943, LOC106308592, LOC106310649, LOC106340401, LOC106322866, LOC106319546, LOC106293510, LOC106315167, LOC106312986, LOC106324395, LOC106324003, LOC106309488,
LOC106309446, LOC106332656, LOC106321161, LOC106337597, LOC106312984, LOC106300989, LOC106319517, LOC106307533, LOC106334787, LOC106300289, LOC106337435, LOC106312204, LOC106300852, LOC106301232, LOC106318844, LOC106309449, LOC106299988, LOC106339661, LOC106336443, LOC106310888, LOC106312047, LOC106304056, LOC106330898, LOC106342332, LOC106333404,
LOC106327497, LOC106310149, LOC106303339, LOC106303455, LOC106332641, LOC106336457, LOC106311418, LOC106311236, LOC106294005, LOC106296097, LOC106327493, LOC106335153, LOC106318001, LOC106323076, LOC106344181, LOC106332158, LOC106311278, LOC106337250, LOC106333167, LOC106294716, LOC106341477, LOC106319394, LOC106318533, LOC106337518, LOC106305822,
LOC106325958, LOC106319719, LOC106296289, LOC106317991, LOC106344210, LOC106340066, LOC106316174, LOC106327241, LOC106343222, LOC106340955, LOC106326048, LOC106311462, LOC106326458, LOC106308167, LOC106304847, LOC106305527, LOC106336950, LOC106332266, LOC106295078, LOC106337825, LOC106332811, LOC106335645, LOC106306992, LOC106303957, LOC106311808,
LOC106322151, LOC106332616, LOC106295621, LOC106298486, LOC106307341, LOC106293704, LOC106295172, LOC106300174, LOC106302533, LOC106340593, LOC106333589, LOC106332136, LOC106344108, LOC106299806, LOC106312470, LOC106327864, LOC106344984, LOC106293602, LOC106344921, LOC106293296, LOC106317949, LOC106337114, LOC106292252, LOC106321385, LOC106301387,
LOC106294809, LOC106333851, LOC106316269, LOC106340858, LOC106332309, LOC106307338, LOC106300012, LOC106337874, LOC106304749, LOC106319651, LOC106328132, LOC106335810, LOC106310569, LOC106343240, LOC106305127, LOC106307939, LOC106304854, LOC106302212, LOC106314832, LOC106336689, LOC106300584, LOC106294858, LOC106296322, LOC106302005, LOC106323904,
LOC106307565, LOC106335547, LOC106303562, LOC106337595, LOC106305252, LOC106319440, LOC106294766, LOC106331418, LOC106340608, LOC106328379, LOC106328355, LOC106327177, LOC106295921, LOC106325068, LOC106296334, LOC106333551, LOC106298131, LOC106335732, LOC106310498, LOC106317927, LOC106308442, LOC106326816, LOC106336968, LOC106295282, LOC106300931,
LOC106318359, LOC106317939, LOC106334398, LOC106333805, LOC106292536, LOC106334951, LOC106335943, LOC106343139, LOC106295355, LOC106342926, LOC106321315, LOC106297857, LOC106316071, LOC106311199, LOC106306076, LOC106320061, LOC106308859, LOC106293921, LOC106316595, LOC106293552, LOC106326158, LOC106326374, LOC106298989, LOC106322872, LOC106330504,
LOC106311166, LOC106331942, LOC106309361, LOC106324184, LOC106326394, LOC106340158, LOC106299239, LOC106310272, LOC106303268, LOC106326006, LOC106340492, LOC106328500, LOC106334761, LOC106302342, LOC106299094, LOC106320506, LOC106296020, LOC106295209, LOC106312950, LOC106340684, LOC106343299, LOC106335729, LOC106300789, LOC106292833, LOC106324726,
LOC106316524, LOC106331651, LOC106339929, LOC106301264, LOC106334839, LOC106308001, LOC106316899, LOC106317810, LOC106314936, LOC106339802, LOC106293075, LOC106343427, LOC106341664, LOC106317631, LOC106327431, LOC106304331, LOC106320186, LOC106341806, LOC106311724, LOC106310172, LOC106295377, LOC106327519, LOC106336650, LOC106311663, LOC106327541,
LOC106327208, LOC106296496, LOC106297100, LOC106344427, LOC106335725, LOC106331472, LOC106337138, LOC106305228, LOC106338113, LOC106333804, LOC106333604, LOC106313962, LOC106340862, LOC106329146, LOC106340917, LOC106321201, LOC106296682, LOC106317475, LOC106312365, LOC106313814, LOC106318230, LOC106327411, LOC106309076, LOC106310218, LOC106337615,
LOC106339350, LOC106319726, LOC106326883, LOC106316167, LOC106328361, LOC106312304, LOC106324661, LOC106329445, LOC106297436, LOC106338964, LOC106301972, LOC106325880, LOC106335925, LOC106332174, LOC106343490, LOC106316559, LOC106328473, LOC106307365, LOC106301113, LOC106304519, LOC106341358, LOC106310444, LOC106319552, LOC106344456, LOC106336034,
LOC106326849, LOC106340900, LOC106309638, LOC106343442, LOC106342389, LOC106295249, LOC106295072, LOC106293140, LOC106341780, LOC106332828, LOC106342640, LOC106309664, LOC106292690, LOC106341789, LOC106343478, LOC106312372, LOC106329845, LOC106300054, LOC106335935, LOC106319390, LOC106307429, LOC106295770, LOC106339917, LOC106303870, LOC106315175,
LOC106327746, LOC106316636, TRNAF-GAA, LOC106307255, LOC106305640, LOC106311315, LOC106295196, LOC106315741, LOC106326746, LOC106328704, LOC106331853, LOC106344201, LOC106306047, LOC106315467, LOC106295974, LOC106305160, LOC106299621, LOC106297453, LOC106341374, LOC106313073, LOC106310928, LOC106328293, LOC106314979, LOC106299533, LOC106299834,
LOC106299907, LOC106322624, LOC106341911, LOC106335859, LOC106328781, LOC106324647, LOC106306826, LOC106336323, LOC106328366, LOC106294242, LOC106327615, LOC106341561, LOC106327855, LOC106312982, LOC106319376, LOC106303672, LOC106303454, LOC106295610, LOC106344489, LOC106341865, LOC106308572, LOC106328251, LOC106307390, LOC106299909, LOC106338057,
LOC106326365, LOC106334477, LOC106304224, LOC106305729, LOC106309700, LOC106313973, LOC106310533, LOC106328114, LOC106334905, LOC106309040, LOC106304132, LOC106332371, LOC106318186, LOC106299361, LOC106314877, LOC106325080, LOC106316747, LOC106324554, LOC106339492, LOC106314909, LOC106329264, LOC106308258, LOC106298398, LOC106324451, LOC106320754,
LOC106294459, LOC106323505, LOC106328381, LOC106313532, LOC106333662, LOC106308869, LOC106294120, LOC106333219, LOC106318554, LOC106323690, LOC106295426, LOC106326204, LOC106325654, LOC106313888, LOC106316591, LOC106341062, LOC106342912, LOC106331632, LOC106330048, LOC106302150, LOC106304294, LOC106332851, LOC106336486, LOC106304399, LOC106331426,
LOC106344644, LOC106317660, LOC106297774, LOC106343197, LOC106316844, LOC106305152, LOC106341034, LOC106294776, LOC106320149, LOC106329282, LOC106299525, LOC106327942, LOC106324825, LOC106310018, LOC106326128, LOC106332036, LOC106337938, LOC106323184, LOC106300427, LOC106327002, LOC106332969, LOC106303432, LOC106343774, LOC106307834, LOC106316153,
LOC106313233, LOC106317223, LOC106325402, LOC106296768, LOC106327678, LOC106339859, LOC106296252, LOC106307132, LOC106311273, LOC106343363, LOC106307988, LOC106294719, LOC106342624, LOC106329162, LOC106332718, LOC106313726, LOC106301611, LOC106327926, LOC106312493, LOC106295067, LOC106307585, LOC106319629, LOC106333195, LOC106300761, LOC106305189,
LOC106335632, LOC106312640, LOC106328059, LOC106337183, LOC106335557, LOC106334997, LOC106335335, LOC106324706, LOC106310738, LOC106318655, LOC106331238, LOC106319424, LOC106328319, LOC106332439, LOC106296237, LOC106328272, LOC106316406, LOC106333183, LOC106303747, LOC106335469, LOC106325979, LOC106292808, LOC106340973, LOC106312651, LOC106325867,
LOC106297406, LOC106298001, LOC106300934, LOC106306108, LOC106295544, LOC106305133, LOC106340511, LOC106302156, LOC106316903, LOC106293776, LOC106328825, LOC106340963, LOC106310035, LOC106308204, LOC106307971, LOC106311797, LOC106294353, LOC106345040, LOC106333150, LOC106311728, LOC106300171, LOC106317451, LOC106330929, LOC106337725, LOC106303485,
LOC106343205, LOC106298708, LOC106337207, LOC106325228, LOC106302039, LOC106313835, LOC106333214, LOC106335982, LOC106315643, LOC106337531, LOC106306271, LOC106332676, LOC106337623, LOC106314384, LOC106314178, LOC106325951, LOC106319438, LOC106326308, LOC106306499, LOC106310998, LOC106322631, LOC106296258, LOC106323815, LOC106335472, LOC106344569,
trnW, LOC106318179, LOC106337824, LOC106327262, LOC106296092, LOC106331926, LOC106300374, LOC106306452, LOC106313580, LOC106336560, LOC106313199, LOC106334691, LOC106306384, LOC106320205, LOC106318895, LOC106342876, LOC106323873, LOC106329604, LOC106322640, LOC106328241, LOC106342897, LOC106312557, LOC106315874, LOC106310690, LOC106307926,
LOC106301416, LOC106334976, LOC106331161, LOC106342414, LOC106331147, LOC106317924, LOC106333043, LOC106316481, LOC106343195, LOC106301342, LOC106324565, LOC106328678, LOC106303990, LOC106339603, LOC106296347, LOC106313644, LOC106301612, LOC106299262, LOC106330516, LOC106311010, LOC106304303, LOC106313193, LOC106307767, LOC106324635, LOC106343787,
LOC106300724, LOC106320614, LOC106296873, LOC106294803, LOC106302716, LOC106296704, LOC106322599, LOC106310289, LOC106344802, LOC106293984, LOC106300230, LOC106317452, LOC106324208, LOC106326789, LOC106336735, LOC106332367, LOC106339418, LOC106311930, LOC106343172, LOC106318442, LOC106309191, LOC106332531, LOC106296902, LOC106337951, LOC106301493,
LOC106315122, LOC106343673, LOC106319404, LOC106315584, LOC106303739, LOC106340469, LOC106327888, LOC106317692, LOC106292820, LOC106316973, LOC106340256, LOC106344006, LOC106313976, LOC106320917, LOC106321305, LOC106321480, LOC106309280, LOC106318006, LOC106301482, LOC106295379, LOC106339752, LOC106324981, LOC106308868, LOC106300496, LOC106293538,
LOC106335028, LOC106302182, LOC106344036, LOC106315358, LOC106307999, LOC106301045, LOC106343583, LOC106306343, LOC106318092, LOC106328662, LOC106296242, LOC106342443, LOC106306872, LOC106328179, LOC106332376, LOC106342419, LOC106315736, LOC106309026, LOC106307071, LOC106344815, LOC106309465, LOC106312694, LOC106314970, LOC106310749, LOC106340388,
LOC106295416, LOC106331355, LOC106344807, LOC106326819, LOC106296866, LOC106328867, LOC106345114, LOC106311409, LOC106315687, LOC106318269, LOC106335426, LOC106295731, LOC106335913, LOC106323604, LOC106337364, LOC106327344, LOC106334377, LOC106339796, LOC106308131, LOC106296261, LOC106306418, LOC106318519, LOC106320269, LOC106306672, LOC106335962,
LOC106298900, LOC106342826, LOC106300052, LOC106333840, LOC106300633, LOC106303004, LOC106313330, LOC106300235, LOC106316228, LOC106319076, LOC106331001, LOC106335483, LOC106336284, LOC106332284, LOC106327742, LOC106327460, LOC106295994, LOC106318969, LOC106328047, LOC106295455, LOC106305355, LOC106292653, LOC106299943, LOC106324772, LOC106298654,
LOC106313612, LOC106295620, LOC106312221, LOC106340741, LOC106342630, LOC106343822, LOC106299994, LOC106312239, LOC106328201, LOC106336583, LOC106296067, LOC106326197, LOC106295469, LOC106314049, LOC106309672, LOC106298254, LOC106335433, LOC106300546, TRNAN-GUU, LOC106332745, LOC106309350, LOC106334011, LOC106327011, LOC106333958, LOC106343721,
LOC106296479, LOC106301534, LOC106306843, LOC106341768, LOC106316931, LOC106305678, LOC106324583, LOC106313001, LOC106339605, LOC106326188, LOC106292940, LOC106318437, LOC106328688, LOC106310380, LOC106308266, LOC106295590, LOC106304971, LOC106307495, LOC106333785, LOC106324662, LOC106332904, LOC106325059, LOC106298852, LOC106317702, LOC106340112,
LOC106293063, LOC106331298, LOC106338574, LOC106311601, LOC106297766, LOC106321085, LOC106307464, LOC106294420, LOC106341581, LOC106341118, LOC106326402, LOC106333101, LOC106318920, LOC106335026, LOC106344795, LOC106341036, LOC106320316, LOC106318632, LOC106301645, LOC106320792, LOC106339347, LOC106300144, LOC106343254, LOC106314825, LOC106307576,
LOC106301339, LOC106324781, LOC106341756, LOC106314398, LOC106315830, LOC106298505, LOC106316653, LOC106317729, LOC106295194, LOC106324659, LOC106306067, LOC106298929, LOC106308518, LOC106313500, LOC106300418, LOC106304784, LOC106337393, LOC106306989, LOC106295046, LOC106295524, LOC106300388, LOC106295454, LOC106295985, LOC106300913, LOC106315781,
LOC106329367, LOC106337274, LOC106310227, LOC106313314, LOC106305281, LOC106331042, LOC106292710, LOC106298275, LOC106314014, LOC106339893, LOC106338129, LOC106303997, LOC106339787, LOC106337641, LOC106297123, LOC106313982, LOC106338698, LOC106307199, LOC106337394, LOC106312179, LOC106320439, LOC106309159, LOC106337890, LOC106300763, LOC106318634,
LOC106305728, LOC106334582, LOC106339852, LOC106295898, LOC106301032, LOC106292931, LOC106321454, LOC106293120, LOC106306433, LOC106318856, LOC106299161, LOC106311766, LOC106298269, LOC106316097, LOC106300517, LOC106342384, LOC106328327, TRNAR-ACG, LOC106303834, LOC106335774, LOC106298732, LOC106315458, LOC106323863, LOC106333192, LOC106307911,
LOC106335470, LOC106316405, LOC106311558, LOC106334501, LOC106339269, LOC106307829, LOC106336075, LOC106341774, LOC106336925, LOC106328703, LOC106292498, LOC106328663, LOC106327271, LOC106342586, LOC106319522, LOC106303470, LOC106307629, LOC106306034, LOC106343628, LOC106305437, LOC106292293, LOC106316364, LOC106296645, LOC106325504, LOC106296540

Regulon: LOC106343376 targets
